Transport in Chlorobium tepidum TLS
Subsystem of EMBL GEMs Chlorobium tepidum TLS, a genome-scale metabolic model of Chlorobium tepidum TLS. It holds 45 reactions and 35 genes.
The model file names no subsystems; reactions are grouped by the subsystem or pathway that their identifiers have in BiGG, VMH, KEGG or MetaCyc, so a group may be only a fragment of its pathway.

- H+ [extracellular space] + 2-Phosphoglycolate [extracellular space] ⇌ 2-Phosphoglycolate [cytosol] + H+ [cytosol]. 2 Phosphoglycolate transport inout via proton symport, no gene assigned.
- 4-Hydroxy-L-threonine [extracellular space] ⇌ 4-Hydroxy-L-threonine [periplasm]. 4-hydroxy-L-threonine transport, encoded by NP_660914.1.
- 5-Methylthio-D-ribose [extracellular space] + H+ [extracellular space] ⇌ 5-Methylthio-D-ribose [cytosol] + H+ [cytosol]. 5 Methylthio D ribose transport inout via proton symport, no gene assigned.
- ATP [cytosol] + Calcium [cytosol] + H2O [cytosol] → ADP [cytosol] + H+ [cytosol] + Phosphate [cytosol] + Calcium [extracellular space]. Calcium efflux  via ABC system (EC 3.6.3, 3.6.3.8), encoded by NP_661815.1.
- Cadmium [cytosol] + H+ [extracellular space] + Potassium [extracellular space] → H+ [cytosol] + Potassium [cytosol] + Cadmium [extracellular space]. Cadminum transport out via antiport, encoded by NP_662703.1.
- Cytosine [extracellular space] + H+ [extracellular space] → Cytosine [cytosol] + H+ [cytosol]. Cytosine transport in via proton symport, no gene assigned.
- Cys-Gly [extracellular space] + H+ [extracellular space] → Cys-Gly [cytosol] + H+ [cytosol]. Cys Gly transport in via symport, no gene assigned.
- D-Alanine [extracellular space] + H+ [extracellular space] ⇌ D-Alanine [cytosol] + H+ [cytosol]. D-alanine transport via proton symport, encoded by NP_661716.1.
- Dodecanoate (n-C12:0) [periplasm] + H+ [periplasm] → Dodecanoate (n-C12:0) [cytosol] + H+ [cytosol]. Dodecanoate transport via proton symport, no gene assigned.
- H+ [extracellular space] + D-Serine [extracellular space] ⇌ H+ [cytosol] + D-Serine [cytosol]. D-serine transport via proton symport, encoded by NP_661716.1.
- ATP [cytosol] + H2O [cytosol] + Fe2+ [extracellular space] → ADP [cytosol] + Fe2+ [cytosol] + H+ [cytosol] + Phosphate [cytosol]. Iron (II) transport via ABC system, encoded by NP_660962.1 or NP_662622.1.
- ATP [cytosol] + H2O [cytosol] + Fe3+ [extracellular space] → ADP [cytosol] + Fe3+ [cytosol] + H+ [cytosol] + Phosphate [cytosol]. Iron (III) transport via ABC system (EC 3.6.3.30), encoded by (NP_661835.1 and NP_662634.1 and NP_662637.1) or (NP_661835.1 and NP_662637.1 and NP_662639.1) or (NP_662634.1 and NP_662637.1 and NP_662640.1) or (NP_662637.1 and NP_662639.1 and NP_662640.1).
- Phosphoenolpyruvate [cytosol] + D-Fructose [extracellular space] → D-Fructose 1-phosphate [cytosol] + Pyruvate [cytosol]. D-fructose transport via PEP:Pyr PTS, encoded by NP_661110.1 and NP_661139.1 and NP_663085.1.
- D-Fructose [periplasm] + H+ [periplasm] → D-Fructose [cytosol] + H+ [cytosol]. D-fructose transport in via proton symport (periplasm), no gene assigned.
- Glycerol [extracellular space] → Glycerol [cytosol]. Glycerol transport via uniport (facilitated diffusion), encoded by NP_662357.1.
- H+ [periplasm] + Hexadecanoate (n-C16:0) [periplasm] → H+ [cytosol] + Hexadecanoate (n-C16:0) [cytosol]. Hexadecanoate transport via proton symport, no gene assigned.
- Indole 3 acetaldehyde [cytosol] ⇌ Indole 3 acetaldehyde [extracellular space]. Indoleacetaldehyde transport  extracellular, no gene assigned.
- H+ [extracellular space] + Myo-Inositol [extracellular space] ⇌ H+ [cytosol] + Myo-Inositol [cytosol]. Inositol transport in via proton symport, no gene assigned.
- L-Lysine [cytosol] + H+ [extracellular space] → H+ [cytosol] + L-Lysine [extracellular space]. L lysine transport out via proton antiport reversible, encoded by NP_662155.1.
- Phosphoenolpyruvate [cytosol] + D-Mannose [extracellular space] → D-Mannose 6-phosphate [cytosol] + Pyruvate [cytosol]. D-mannose transport via PEP:Pyr PTS, encoded by NP_661527.1.
- ATP [cytosol] + H2O [cytosol] + Magnesium [extracellular space] → ADP [cytosol] + H+ [cytosol] + Magnesium [cytosol] + Phosphate [cytosol]. Magnesium transport via ABC system (EC 3.6.3.2), encoded by NP_661562.1.
- Magnesium [extracellular space] → Magnesium [cytosol]. Magnesium transport in/out via permease (no H+), encoded by NP_662732.1 or NP_663076.1.
- H+ [extracellular space] + Mn2+ [extracellular space] → H+ [cytosol] + Mn2+ [cytosol]. Manganese transport in via proton symport, encoded by NP_661903.1.
- ATP [cytosol] + H2O [cytosol] + Molybdate [extracellular space] → ADP [cytosol] + H+ [cytosol] + Molybdate [cytosol] + Phosphate [cytosol]. Molybdate transport via ABC system (EC 3.6.3.29), encoded by NP_661564.1 and NP_661565.1 and NP_661566.1.
- H+ [periplasm] + Ammonium [periplasm] → H+ [cytosol] + Ammonium [cytosol]. Ammonia ireversible transport (periplasm), encoded by NP_661879.1.
- ATP [cytosol] + H2O [cytosol] + Nickel [extracellular space] → ADP [cytosol] + H+ [cytosol] + Nickel [cytosol] + Phosphate [cytosol]. Nickel transport via ABC system (EC 3.6.3.24), no gene assigned.
- H+ [periplasm] + Undecaprenyl diphosphate galactose-rhamnose-mannose-abequose-acetyl [cytosol] → H+ [cytosol] + Undecaprenyl diphosphate galactose-rhamnose-mannose-abequose-acetyl [periplasm]. O-antigen unit (O5) translocase, no gene assigned.
- Undecaprenyl diphosphate galactose-rhamnose-mannose-abequose-acetyl [periplasm] → Undecaprenyl diphosphate galactose-rhamnose-mannose-abequose-acetyl [extracellular space]. O-antigen unit (O5) translocase, no gene assigned.
- H+ [periplasm] + Octadecanoate (n-C18:0) [periplasm] → H+ [cytosol] + Octadecanoate (n-C18:0) [cytosol]. Octadecanoate transport via proton symport, no gene assigned.
- H+ [periplasm] + Octadecenoate (n-C18:1) [periplasm] → H+ [cytosol] + Octadecenoate (n-C18:1) [cytosol]. Octadecenoate transport via proton symport, no gene assigned.
- ATP [cytosol] + H2O [cytosol] + Phosphate [extracellular space] → ADP [cytosol] + H+ [cytosol] + 2 Phosphate [cytosol]. Phosphate transport via ABC system (EC 3.6.3.27), encoded by NP_661792.1 or (NP_661788.1 and NP_661790.1 and NP_661791.1 and NP_661792.1).
- 3 Sodium [extracellular space] + Phosphate [extracellular space] → 3 Sodium [cytosol] + Phosphate [cytosol]. Phosphate transport in/out via three Na+ symporter, encoded by NP_661827.1.
- H+ [extracellular space] + O-Phospho-L-serine [extracellular space] ⇌ H+ [cytosol] + O-Phospho-L-serine [cytosol]. O Phospho L serine transport in via proton symport, no gene assigned.
- H+ [extracellular space] + Sulfate [extracellular space] → H+ [cytosol] + Sulfate [cytosol]. Sulfate transport in via proton symport, encoded by NP_661609.1.
- ATP [cytosol] + H2O [cytosol] + Spermidine [extracellular space] → ADP [cytosol] + H+ [cytosol] + Phosphate [cytosol] + Spermidine [cytosol]. Spermidine transport via ABC system (EC 3.6.3.31), no gene assigned.
- Sulfur [extracellular space] ⇌ Sulfur [cytosol]. Sulfur diffusion, spontaneous (no gene).
- ATP [cytosol] + H2O [cytosol] + Trehalose [extracellular space] → ADP [cytosol] + H+ [cytosol] + Phosphate [cytosol] + Trehalose [cytosol]. Trehalose  transport via ABC system, no gene assigned.
- Phosphoenolpyruvate [cytosol] + Trehalose [extracellular space] → Pyruvate [cytosol] + Alpha,alpha'-Trehalose 6-phosphate [cytosol]. Trehalose transport via PEP:Pyr PTS (EC 2.7.1.69), no gene assigned.
- H+ [periplasm] + Tetradecanoate (n-C14:0) [periplasm] → H+ [cytosol] + Tetradecanoate (n-C14:0) [cytosol]. Tetradecanoate transport via proton symport, no gene assigned.
- Citrate [extracellular space] + H+ [extracellular space] + Zinc [extracellular space] → Citrate [cytosol] + H+ [cytosol] + Zinc [cytosol]. Citrate transport in via Zn complex, no gene assigned.
- Zinc [cytosol] + H+ [extracellular space] + Potassium [extracellular space] → H+ [cytosol] + Potassium [cytosol] + Zinc [extracellular space]. Zinc transport out via antiport, encoded by NP_662703.1.
- ATP [cytosol] + H2O [cytosol] + Co2+ [extracellular space] → ADP [cytosol] + Co2+ [cytosol] + H+ [cytosol] + Phosphate [cytosol]. Cobalt transport via ABC system, encoded by NP_661295.1 and NP_661296.1 and NP_661297.1.
- Co2+ [cytosol] ⇌ Co2+ [extracellular space]. Cobalt (Co+2) transport via diffusion (extracellular to cytoplasm), encoded by NP_663076.1.
- ATP [cytosol] + H2O [cytosol] + Cu2+ [extracellular space] → ADP [cytosol] + Cu2+ [cytosol] + H+ [cytosol] + Phosphate [cytosol]. Copper transport via ABC system (EC 3.6.3.4), no gene assigned.
- ATP [cytosol] + Cu2+ [cytosol] + H2O [cytosol] → ADP [cytosol] + H+ [cytosol] + Phosphate [cytosol] + Cu2+ [extracellular space]. Copper export via ATPase (EC 3.6.3.4), encoded by NP_661709.1.

Genes: NP_660914.1, NP_661815.1, NP_662703.1, NP_661295.1, NP_661296.1, NP_661297.1, NP_663076.1, NP_661709.1, NP_661716.1, NP_660962.1, NP_662622.1, NP_661835.1, NP_662634.1, NP_662637.1, NP_662639.1, NP_662640.1, NP_661110.1, NP_661139.1, NP_663085.1, NP_662357.1, NP_662155.1, NP_661527.1, NP_661562.1, NP_662732.1, NP_661903.1, NP_661564.1, NP_661565.1, NP_661566.1, NP_661879.1, NP_661792.1, NP_661788.1, NP_661790.1, NP_661791.1, NP_661827.1, NP_661609.1